Cell division > meiotic recombination > meiotic double strand break initiation > meiotic topoisomerase-VI complex > component b/MTOP6b
Manihot esculenta, MapMan bin assignment (MapMan store resource 540)

Identifier: 13.3.2.1.2
Parent bin: Cell division > meiotic recombination > meiotic double strand break initiation > meiotic topoisomerase-VI complex

Genes assigned to this bin (1):
- LOC110630529 (type 2 DNA topoisomerase 6 subunit B-like)
